# Phenylalanine, tyrosine and tryptophan biosynthesis - Candidatus Nitrosocosmicus franklandianus
KEGG pathway nfn00400
Organism: Candidatus Nitrosocosmicus franklandianus (Prokaryotes > Archaea > Nitrososphaerota > Nitrosocosmicus)
Derived from the reference map by orthology, which does not show that the pathway is active here.
Class: Metabolism > Amino acid metabolism

Tryptophan biosynthesis, chorismate => tryptophan (module M00023, partly present)
1) Chorismate => Anthranilate. Chorismate + Ammonia <=> Anthranilate + Pyruvate + H2O (R00985, EC 4.1.3.27). Catalysed by anthranilate synthase component I: trpE (NFRAN_3149); anthranilate synthase component II: trpG (NFRAN_0732). Alternatively: Chorismate + L-Glutamine <=> Anthranilate + Pyruvate + L-Glutamate (R00986, EC 4.1.3.27). Catalysed by anthranilate synthase component I: trpE; anthranilate synthase component II: trpG.
2) Anthranilate <=> N-(5-Phospho-D-ribosyl)anthranilate. N-(5-Phospho-D-ribosyl)anthranilate + Diphosphate <=> Anthranilate + 5-Phospho-alpha-D-ribose 1-diphosphate (R01073, EC 2.4.2.18). Catalysed by anthranilate phosphoribosyltransferase: trpD (NFRAN_0731).
3) N-(5-Phospho-D-ribosyl)anthranilate <=> 1-(2-Carboxyphenylamino)-1-deoxy-D-ribulose 5-phosphate. Reaction R03509. No gene is listed for this step.
4) 1-(2-Carboxyphenylamino)-1-deoxy-D-ribulose 5-phosphate <=> Indoleglycerol phosphate. 1-(2-Carboxyphenylamino)-1-deoxy-D-ribulose 5-phosphate <=> Indoleglycerol phosphate + CO2 + H2O (R03508, EC 4.1.1.48). Catalysed by indole-3-glycerol phosphate synthase: trpC (NFRAN_0014).
5) Indoleglycerol phosphate <=> L-Tryptophan. L-Serine + Indoleglycerol phosphate <=> L-Tryptophan + D-Glyceraldehyde 3-phosphate + H2O (R02722, EC 4.2.1.20). Catalysed by tryptophan synthase alpha chain: trpA (NFRAN_0012); tryptophan synthase beta chain: trpB (NFRAN_0013).

Shikimate pathway, phosphoenolpyruvate + erythrose-4P => chorismate (module M00022, partly present)
1) Phosphoenolpyruvate + D-Erythrose 4-phosphate => 2-Dehydro-3-deoxy-D-arabino-heptonate 7-phosphate. Reaction R01826. No gene is listed for this step.
2) 2-Dehydro-3-deoxy-D-arabino-heptonate 7-phosphate => 3-Dehydroquinate. Reaction R03083. No gene is listed for this step.
3) 3-Dehydroquinate <=> 3-Dehydroshikimate. 3-Dehydroquinate <=> 3-Dehydroshikimate + H2O (R03084, EC 4.2.1.10). Catalysed by 3-dehydroquinate dehydratase I: aroD (NFRAN_0123).
4) 3-Dehydroshikimate <=> Shikimate. Reaction R02413. No gene is listed for this step.
5) Shikimate => Shikimate 3-phosphate. ATP + Shikimate <=> ADP + Shikimate 3-phosphate (R02412, EC 2.7.1.71). Catalysed by shikimate kinase: aroK (NFRAN_0121).
6) Shikimate 3-phosphate <=> 5-O-(1-Carboxyvinyl)-3-phosphoshikimate. Phosphoenolpyruvate + Shikimate 3-phosphate <=> Orthophosphate + 5-O-(1-Carboxyvinyl)-3-phosphoshikimate (R03460, EC 2.5.1.19). Catalysed by 3-phosphoshikimate 1-carboxyvinyltransferase: aroA (NFRAN_0120).
7) 5-O-(1-Carboxyvinyl)-3-phosphoshikimate => Chorismate. 5-O-(1-Carboxyvinyl)-3-phosphoshikimate <=> Chorismate + Orthophosphate (R01714, EC 4.2.3.5). Catalysed by chorismate synthase: aroC (NFRAN_0119).

Further reactions
- Phenylpyruvate <=> L-Phenylalanine. L-Phenylalanine + 2-Oxoglutarate <=> Phenylpyruvate + L-Glutamate (R00694, EC 2.6.1.1, 2.6.1.9). Catalysed by aspartate aminotransferase: aspC (NFRAN_0118); histidinol-phosphate aminotransferase: hisC (NFRAN_1754).
- Prephenate <=> 3-(4-Hydroxyphenyl)pyruvate. Prephenate + NAD+ <=> 3-(4-Hydroxyphenyl)pyruvate + CO2 + NADH + H+ (R01728, EC 1.3.1.12). Catalysed by prephenate dehydrogenase: NFRAN_0117.
- 3-(4-Hydroxyphenyl)pyruvate <=> L-Tyrosine. L-Tyrosine + 2-Oxoglutarate <=> 3-(4-Hydroxyphenyl)pyruvate + L-Glutamate (R00734, EC 2.6.1.1, 2.6.1.9). Catalysed by aspartate aminotransferase: aspC; histidinol-phosphate aminotransferase: hisC.
- Indoleglycerol phosphate <=> Indole. Indoleglycerol phosphate <=> Indole + D-Glyceraldehyde 3-phosphate (R02340, EC 4.2.1.20). Catalysed by tryptophan synthase alpha chain: trpA; tryptophan synthase beta chain: trpB.
- Indole => L-Tryptophan. L-Serine + Indole <=> L-Tryptophan + H2O (R00674, EC 4.2.1.20). Catalysed by tryptophan synthase alpha chain: trpA; tryptophan synthase beta chain: trpB.
- 6-Deoxy-5-ketofructose 1-phosphate + L-Aspartate 4-semialdehyde => 2-Amino-3,7-dideoxy-D-threo-hept-6-ulosonic acid. L-Aspartate 4-semialdehyde + 6-Deoxy-5-ketofructose 1-phosphate <=> 2-Amino-3,7-dideoxy-D-threo-hept-6-ulosonic acid + Hydroxypyruvaldehyde phosphate (R08568, EC 2.2.1.10). Catalysed by fructose-bisphosphate aldolase / 2-amino-3,7-dideoxy-D-threo-hept-6-ulosonate synthase: aroA (NFRAN_0128).
- 2-Amino-3,7-dideoxy-D-threo-hept-6-ulosonic acid => 3-Dehydroquinate. 2-Amino-3,7-dideoxy-D-threo-hept-6-ulosonic acid + H2O + NAD+ <=> 3-Dehydroquinate + Ammonia + NADH + H+ (R08569, EC 1.4.1.24). Catalysed by 3-dehydroquinate synthase II: aroB (NFRAN_0127).
